Lipopolysaccharide biosynthesis in Roseospira visakhapatnamensis

Class: Bacterial outer membrane biogenesis. Proteins placed by automatic annotation (unreviewed entries).

Member: 3-deoxy-8-phosphooctulonate synthase (EC 2.5.1.55). Genes: kdsA (GGD89_002243, A0A7W6REJ6)
  D-arabinose 5-phosphate + phosphoenolpyruvate + H2O = 3-deoxy-alpha-D-manno-2-octulosonate-8-phosphate + phosphate [RHEA:14053]
